MapMan bin: Cell cycle organisation > mitosis and meiosis > meiotic recombination > meiotic initiation > homolog pairing factor (ASY1)
Species: Brachypodium distachyon
Database: MapMan bin assignment (PLAZA 5.0)
Identifier: 13.3.5.1.4
Parent bin: Cell cycle organisation > mitosis and meiosis > meiotic recombination > meiotic initiation

Genes assigned to this bin (3):
- Bradi4g35203
- LOC100824835 (meiosis-specific protein PAIR2-like)
- LOC100842600 (meiosis-specific protein PAIR2)
